Organism: Arcobacter nitrofigilis DSM 7299. Proteins placed by automatic annotation (unreviewed entries).

Member: molybdopterin synthase (EC 2.8.1.12). Genes: Arnit_2633 (D5V6L1)
  2 [molybdopterin-synthase sulfur-carrier protein]-C-terminal-Gly-aminoethanethioate + cyclic pyranopterin phosphate + H2O = molybdopterin + 2 [molybdopterin-synthase sulfur-carrier protein]-C-terminal Gly-Gly + 2 H(+) [RHEA:26333]
Member: molybdopterin adenylyltransferase (EC 2.7.7.75). Genes: Arnit_1556 (D5V644)
  molybdopterin + ATP + H(+) = adenylyl-molybdopterin + diphosphate [RHEA:31331]
Member: molybdopterin molybdotransferase (EC 2.10.1.1). Genes: Arnit_0501 (D5UZC9), Arnit_1819 (D5V1N9)
  adenylyl-molybdopterin + molybdate = Mo-molybdopterin + AMP + H(+) [RHEA:35047]
Member: GTP 3',8-cyclase (EC 4.1.99.22). Genes: moaA (Arnit_0594, D5V226)
  GTP + AH2 + S-adenosyl-L-methionine = (8S)-3',8-cyclo-7,8-dihydroguanosine 5'-triphosphate + 5'-deoxyadenosine + L-methionine + A + H(+) [RHEA:49576]
Member: cyclic pyranopterin monophosphate synthase (EC 4.6.1.17). Genes: moaC (Arnit_3044, D5V7S1)
  (8S)-3',8-cyclo-7,8-dihydroguanosine 5'-triphosphate = cyclic pyranopterin phosphate + diphosphate [RHEA:49580]

Pathway: molybdopterin biosynthesis (cofactor biosynthesis) in Arcobacter nitrofigilis DSM 7299.
